Vang0976s00050 targets
Vigna angularis, PlantRegMap

Method: promoter scan with the factor's binding motif, no further support

Genes with the motif in their promoter (1248):
Vang06g20000, Vang0027ss00190, Vang0393s00110, Vang0057ss02160, Vang04g11480, Vang0184s00540, Vang0332s00070, Vang09g07030, Vang09g06320, Vang02g07690, Vang04g17380, Vang03g13170, Vang03g14100, Vang0069ss02020, Vang06g04990, Vang0017s00930, Vang0978s00010, Vang06g20170, Vang0027ss00480, Vang0121s00560, Vang0069ss01250, Vang0143s00080, Vang08g00390, Vang11g03140, Vang0256s00190,
Vang1813s00010, Vang11g00140, Vang02g07090, Vang0134s00030, Vang06g12320, Vang06g14720, Vang0268s00100, Vang09g01440, Vang0022ss04310, Vang0010ss00290, Vang0336s00140, Vang06g08820, Vang08g05960, Vang0039ss01170, Vang0029ss00310, Vang04g17730, Vang09g05480, Vang0022ss02720, Vang06g23910, Vang08g00030, Vang0835s00010, Vang07g05820, Vang1088s00010, Vang0255s00170, Vang0419s00030,
Vang06g11800, Vang0884s00040, Vang02g13380, Vang2234s00010, Vang08g05450, Vang0279s00050, Vang06g04170, Vang06g15680, Vang0617s00010, Vang0058ss00910, Vang0032ss01760, Vang03g10990, Vang0461s00090, Vang01g09260, Vang04g16510, Vang01g12920, Vang11g06340, Vang06g22030, Vang0069ss00520, Vang09g07480, Vang06g05810, Vang0045ss00640, Vang0022ss02000, Vang0528s00050, Vang10g07110,
Vang08g02030, Vang0071ss00170, Vang0071ss00830, Vang04g07890, Vang03g04210, Vang0551s00130, Vang0053ss00150, Vang06g24710, Vang0173s00200, Vang11g16860, Vang0022ss02620, Vang06g25970, Vang11g16090, Vang02g14200, Vang06g04730, Vang01g09010, Vang03g09910, Vang0062ss00380, Vang0027ss00630, Vang01g04920, Vang0010ss00320, Vang06g03430, Vang0069ss02130, Vang0198s00160, Vang0635s00040,
Vang06g11900, Vang11g12700, Vang07g06160, Vang06g09070, Vang06g07420, Vang0710s00040, Vang11g10080, Vang09g05870, Vang0172s00250, Vang08g03970, Vang0372s00200, Vang06g15150, Vang02g10760, Vang01g05690, Vang03g06680, Vang0084s00130, Vang0022ss00830, Vang0022ss01880, Vang0291s00080, Vang0522s00030, Vang0312s00100, Vang03g17020, Vang0021ss01360, Vang04g16630, Vang0069ss02110,
Vang10g06100, Vang02g00960, Vang04g14770, Vang06g15490, Vang03g09540, Vang0057ss02020, Vang02g09600, Vang02g06690, Vang06g22380, Vang09g07110, Vang03g02750, Vang03g04410, Vang07g01620, Vang02g10840, Vang0069ss01830, Vang0005s01220, Vang0082s00580, Vang01g01350, Vang06g07600, Vang0109s00230, Vang0617s00020, Vang02g10070, Vang06g14130, Vang0236s00270, Vang03g07860,
Vang04g05190, Vang0066ss00200, Vang09g00280, Vang06g09890, Vang03g11420, Vang0022ss01940, Vang01g01360, Vang08g04470, Vang03g01560, Vang0312s00060, Vang02g00640, Vang0198s00040, Vang0387s00180, Vang0868s00040, Vang0176s00400, Vang07g08280, Vang0326s00030, Vang05g10150, Vang0114s00500, Vang0010ss02460, Vang0021ss00530, Vang0228s00160, Vang0551s00110, Vang03g06590, Vang0057ss01060,
Vang03g08090, Vang06g05290, Vang05g01220, Vang0164s00450, Vang0609s00010, Vang0330s00070, Vang05g03670, Vang0069ss00210, Vang0022ss01870, Vang0346s00170, Vang09g01390, Vang0032ss00620, Vang05g05890, Vang04g07370, Vang09g06200, Vang04g05470, Vang07g04490, Vang08g04530, Vang06g14740, Vang0256s00050, Vang02g03760, Vang06g15890, Vang0017s00980, Vang09g04200, Vang07g08370,
Vang0162s00300, Vang06g25270, Vang03g16230, Vang07g00810, Vang06g17250, Vang04g16170, Vang0926s00020, Vang05g02140, Vang05g03900, Vang01g16620, Vang03g16570, Vang06g24350, Vang0109s00480, Vang05g06010, Vang02g03020, Vang09g06600, Vang0520s00030, Vang11g01590, Vang03g01250, Vang06g17040, Vang11g03310, Vang11g00610, Vang0002ss01790, Vang0029ss00230, Vang0889s00020,
Vang0016ss00060, Vang09g06160, Vang06g06790, Vang0876s00010, Vang0016ss00360, Vang0041ss00300, Vang01g11270, Vang07g01460, Vang0002ss01160, Vang0597s00010, Vang09g08460, Vang0109s00610, Vang0065s00440, Vang06g21830, Vang02g10390, Vang03g10330, Vang0453s00140, Vang0394s00090, Vang04g01140, Vang0021ss01570, Vang04g10500, Vang1384s00020, Vang03g09080, Vang0788s00040, Vang11g18010,
Vang06g05270, Vang0010ss00240, Vang0026ss00590, Vang04g14150, Vang09g06850, Vang06g25660, Vang09g07500, Vang04g00400, Vang0923s00010, Vang07g02440, Vang0070s00180, Vang0198s00330, Vang04g06640, Vang0387s00300, Vang11g01660, Vang0027ss00320, Vang04g00940, Vang07g04740, Vang03g07120, Vang0605s00030, Vang09g02620, Vang05g09300, Vang06g06780, Vang05g05030, Vang01g07500,
Vang0109s00130, Vang04g17810, Vang0625s00020, Vang06g13080, Vang0109s00070, Vang06g10490, Vang06g17000, Vang0045ss01680, Vang08g01200, Vang07g06920, Vang04g10090, Vang02g07570, Vang04g06680, Vang0032ss00040, Vang11g04280, Vang0082s00130, Vang0110s00150, Vang09g02120, Vang09g00510, Vang05g09130, Vang04g10870, Vang06g24840, Vang01g17220, Vang03g11260, Vang04g16270,
Vang0927s00030, Vang0004ss00990, Vang0268s00050, Vang11g16070, Vang0041ss00620, Vang01g18490, Vang02g15250, Vang0032ss00980, Vang0057ss00460, Vang06g02900, Vang0805s00010, Vang01g16020, Vang0029ss00280, Vang06g09030, Vang04g15570, Vang0997s00020, Vang04g15410, Vang09g06690, Vang04g07020, Vang0544s00050, Vang09g03530, Vang06g10040, Vang0022ss03960, Vang0387s00340, Vang0453s00070,
Vang03g13020, Vang0204s00350, Vang11g12680, Vang04g06770, Vang08g03510, Vang0961s00020, Vang0038s00020, Vang0021ss01750, Vang0263s00040, Vang05g07450, Vang0309s00120, Vang06g05360, Vang0576s00010, Vang0058ss00430, Vang05g08690, Vang03g15170, Vang0033ss01470, Vang08g04290, Vang11g01500, Vang0033ss01010, Vang0027ss00130, Vang0021ss01090, Vang0387s00010, Vang05g01310, Vang06g02070,
Vang0635s00050, Vang02g00310, Vang04g14420, Vang04g17370, Vang06g04150, Vang05g02160, Vang0263s00080, Vang0045ss00340, Vang0789s00080, Vang02g02090, Vang03g07990, Vang04g00250, Vang06g25510, Vang01g09800, Vang0026ss00070, Vang0961s00030, Vang0114s00260, Vang0597s00050, Vang0065s00550, Vang04g14900, Vang05g09430, Vang03g08840, Vang02g15220, Vang05g04100, Vang1107s00010,
Vang0228s00060, Vang0022ss04200, Vang01g17330, Vang10g05290, Vang0352s00100, Vang03g02850, Vang0229s00290, Vang02g11970, Vang0041s00080, Vang06g00530, Vang0039ss01840, Vang0189s00160, Vang06g04160, Vang01g09350, Vang08g04840, Vang0021ss02300, Vang0333s00050, Vang09g01470, Vang01g19400, Vang01g15660, Vang02g04720, Vang0071ss00300, Vang0490s00200, Vang0084s00040, Vang0450s00030,
Vang06g00620, Vang04g13100, Vang01g13430, Vang0032ss01340, Vang0182s00290, Vang01g13350, Vang11g03810, Vang02g00810, Vang0562s00030, Vang0156s00180, Vang09g07720, Vang0718s00020, Vang06g20110, Vang0045ss01770, Vang0203s00040, Vang11g01180, Vang01g13150, Vang0071ss00510, Vang0268s00410, Vang0002ss00240, Vang03g00450, Vang01g04070, Vang0173s00330, Vang01g10690, Vang03g17710,
Vang04g05090, Vang07g04460, Vang02g06200, Vang04g00580, Vang03g10630, Vang01g05500, Vang0062ss00610, Vang0788s00030, Vang02g04870, Vang10g04580, Vang04g14400, Vang06g04810, Vang0236s00360, Vang0010ss03230, Vang06g05790, Vang1100s00010, Vang0071ss00370, Vang08g06470, Vang09g07840, Vang06g15040, Vang02g12380, Vang08g01510, Vang10g01450, Vang11g17970, Vang09g03560,
Vang0388s00010, Vang06g03890, Vang11g06020, Vang01g04230, Vang06g11840, Vang0032ss00140, Vang03g03330, Vang0005s01970, Vang04g09710, Vang11g02380, Vang07g02490, Vang0057ss01250, Vang10g01380, Vang0205s00030, Vang0017s01080, Vang06g18160, Vang0145s00120, Vang0069ss01700, Vang11g06620, Vang0205s00130, Vang0071ss00250, Vang0162s00120, Vang10g04490, Vang05g00850, Vang0162s00320,
Vang01g17380, Vang0022ss03560, Vang0221s00310, Vang06g20430, Vang08g01020, Vang04g12610, Vang0057ss02320, Vang0005s01420, Vang0114s00440, Vang08g05930, Vang03g05770, Vang07g02200, Vang06g06220, Vang06g14930, Vang0176s00110, Vang0010ss02750, Vang06g14610, Vang04g00460, Vang03g05320, Vang10g03720, Vang11g14340, Vang0585s00020, Vang03g17700, Vang0137s00080, Vang0021ss02720,
Vang11g10820, Vang0022ss00290, Vang07g03390, Vang02g07350, Vang0022ss03260, Vang02g05040, Vang0819s00050, Vang05g05120, Vang04g12130, Vang0039ss01830, Vang04g15010, Vang0021ss02450, Vang0306s00100, Vang11g10290, Vang0057s00590, Vang03g09940, Vang0002ss01670, Vang09g07090, Vang0057s00240, Vang06g20280, Vang05g03070, Vang0272s00120, Vang0010ss03250, Vang0039ss00410, Vang0045ss01070,
Vang0345s00030, Vang06g23570, Vang0045ss01010, Vang0021ss00050, Vang0033ss00780, Vang09g00400, Vang07g03800, Vang07g02960, Vang07g00440, Vang1603s00010, Vang11g02580, Vang0069ss01350, Vang01g07540, Vang05g04230, Vang06g18780, Vang11g17860, Vang04g14630, Vang10g01810, Vang0162s00070, Vang0121s00680, Vang0203s00090, Vang07g02050, Vang04g14470, Vang11g11790, Vang0032ss01860,
Vang0063ss00990, Vang10g04790, Vang01g15900, Vang04g12890, Vang0471s00220, Vang0010ss01380, Vang0134s00240, Vang03g14860, Vang10g02210, Vang0057s00540, Vang06g19530, Vang07g07030, Vang0214s00210, Vang06g18940, Vang0013ss00040, Vang03g01840, Vang09g03250, Vang01g06730, Vang0039ss00700, Vang02g11640, Vang05g06240, Vang05g02900, Vang11g12470, Vang0058ss00640, Vang0256s00020,
Vang11g08500, Vang02g13400, Vang0319s00080, Vang09g05760, Vang06g22510, Vang09g03400, Vang0033ss00390, Vang06g07860, Vang04g03250, Vang05g07640, Vang02g14510, Vang11g14600, Vang07g02060, Vang10g02370, Vang10g04130, Vang02g08040, Vang0615s00120, Vang0145s00770, Vang0121s00600, Vang0038s00420, Vang08g06970, Vang01g13980, Vang0065ss00220, Vang02g01600, Vang0002ss01280,
Vang0029ss00620, Vang10g00100, Vang03g15680, Vang10g01620, Vang06g05720, Vang0022ss04160, Vang0045ss00400, Vang07g06440, Vang07g02590, Vang06g07460, Vang01g06320, Vang10g05950, Vang08g06930, Vang10g05890, Vang0182s00490, Vang1001s00030, Vang0607s00030, Vang0530s00030, Vang02g08030, Vang0690s00030, Vang05g04860, Vang0065ss00050, Vang07g06940, Vang05g10470, Vang11g08400,
Vang0013ss00790, Vang0064ss00150, Vang04g10730, Vang02g02140, Vang0071ss00260, Vang0174s00440, Vang0248s00070, Vang11g13480, Vang03g03430, Vang07g05810, Vang0022ss01790, Vang03g16610, Vang0063ss00130, Vang0022ss04070, Vang06g08980, Vang0022ss00240, Vang02g04910, Vang02g03040, Vang0349s00160, Vang0777s00010, Vang03g18240, Vang0005s01960, Vang05g00890, Vang0394s00050, Vang05g09740,
Vang0065ss00300, Vang02g12340, Vang0005s01700, Vang0481s00010, Vang0217s00340, Vang0021ss01880, Vang0121s00220, Vang0313s00220, Vang0022ss00900, Vang02g03210, Vang07g05020, Vang0064ss00760, Vang0930s00030, Vang04g00610, Vang11g06800, Vang0069ss00430, Vang05g07560, Vang11g02260, Vang01g14660, Vang0203s00070, Vang0033ss01530, Vang02g05790, Vang03g04780, Vang04g15210, Vang09g04090,
Vang03g01220, Vang01g06060, Vang0374s00050, Vang09g02060, Vang0295s00240, Vang0058ss00370, Vang0005s00780, Vang01g07390, Vang02g05410, Vang04g13510, Vang0062ss00080, Vang0029ss00450, Vang0022ss02910, Vang05g08100, Vang01g18030, Vang06g12790, Vang0011ss00120, Vang09g00840, Vang1199s00030, Vang11g12480, Vang0143s00170, Vang06g16770, Vang0691s00060, Vang06g01500, Vang04g09280,
Vang06g07570, Vang06g24300, Vang0164s00170, Vang04g11350, Vang0011ss00350, Vang03g00740, Vang0620s00040, Vang04g01090, Vang01g14840, Vang0011ss00220, Vang0002ss00330, Vang02g15530, Vang04g08690, Vang10g05200, Vang0022ss04880, Vang0200s00330, Vang09g08010, Vang02g03090, Vang0693s00070, Vang02g13390, Vang0533s00080, Vang0143s00010, Vang03g15700, Vang0013ss00890, Vang05g02000,
Vang0045ss00020, Vang0695s00020, Vang0470s00030, Vang06g00020, Vang01g12560, Vang0674s00050, Vang09g00220, Vang02g01340, Vang11g10470, Vang02g04100, Vang11g04030, Vang0017s00320, Vang0488s00010, Vang11g06810, Vang01g02590, Vang05g10260, Vang10g04110, Vang04g00040, Vang01g04790, Vang04g00780, Vang03g06850, Vang0022ss03090, Vang0033ss01070, Vang03g12490, Vang11g17200,
Vang0254s00200, Vang05g04520, Vang0022ss02860, Vang11g03050, Vang03g07800, Vang0022ss02190, Vang0578s00050, Vang0221s00350, Vang0005s01330, Vang0775s00010, Vang04g10750, Vang11g00780, Vang11g00590, Vang0380s00190, Vang11g13470, Vang0057ss00980, Vang06g14490, Vang0387s00190, Vang0021ss00490, Vang0824s00050, Vang0984s00030, Vang1340s00010, Vang01g06290, Vang0176s00080, Vang07g02270,
Vang02g08330, Vang07g02300, Vang02g04020, Vang09g08650, Vang06g07950, Vang1427s00020, Vang01g19390, Vang03g12280, Vang01g15380, Vang06g14310, Vang0069ss01870, Vang09g00760, Vang0204s00170, Vang0062ss00250, Vang02g08840, Vang0982s00010, Vang11g08900, Vang0829s00020, Vang11g14950, Vang0255s00030, Vang0276s00260, Vang0026ss00720, Vang11g13520, Vang09g07060, Vang03g07970,
Vang03g10540, Vang11g06180, Vang06g14870, Vang0032ss02270, Vang0076s00010, Vang02g13340, Vang03g14130, Vang0488s00080, Vang01g11870, Vang0530s00040, Vang04g04810, Vang07g03470, Vang02g04780, Vang11g11770, Vang03g09030, Vang0070s00310, Vang04g07520, Vang01g06480, Vang0066ss00230, Vang0057s00720, Vang0005s01120, Vang04g06530, Vang01g12760, Vang09g03300, Vang0695s00010,
Vang0002ss02280, Vang0039ss01790, Vang06g19190, Vang06g25090, Vang01g16040, Vang11g17330, Vang03g03790, Vang10g02880, Vang0052ss00070, Vang11g13710, Vang07g05370, Vang06g21960, Vang09g08450, Vang11g00730, Vang06g24410, Vang0076s00140, Vang11g01900, Vang04g13080, Vang03g17630, Vang0387s00150, Vang0196s00240, Vang0276s00230, Vang09g05330, Vang03g05220, Vang11g10460,
Vang06g22350, Vang10g02520, Vang04g04470, Vang02g10400, Vang0021ss00540, Vang02g08900, Vang11g15400, Vang0041ss00830, Vang0010ss01720, Vang02g13940, Vang03g16150, Vang07g02780, Vang0895s00010, Vang0039ss01600, Vang06g07840, Vang0057ss01320, Vang0032ss01880, Vang07g04500, Vang01g10000, Vang08g00980, Vang06g14270, Vang02g01930, Vang04g17640, Vang0184s00270, Vang11g18130,
Vang0004ss00890, Vang0703s00010, Vang06g23050, Vang06g25420, Vang09g03860, Vang04g06900, Vang0071ss00770, Vang0069ss02120, Vang0029ss00140, Vang0017s01030, Vang02g08080, Vang05g10270, Vang06g12670, Vang0109s00110, Vang03g07200, Vang09g03970, Vang11g02370, Vang06g15460, Vang04g01130, Vang03g09480, Vang0370s00150, Vang01g16470, Vang04g05610, Vang04g11760, Vang01g07760,
Vang0313s00100, Vang0471s00130, Vang05g10050, Vang0002ss00280, Vang0300s00090, Vang0069ss00540, Vang0190s00140, Vang01g07530, Vang2935s00010, Vang0567s00070, Vang03g12500, Vang04g04610, Vang08g02110, Vang09g01200, Vang0039ss00330, Vang06g04590, Vang02g12710, Vang01g15490, Vang09g02000, Vang0255s00260, Vang02g11560, Vang0429s00070, Vang03g13060, Vang0038s00430, Vang08g05040,
Vang0114s00470, Vang0057ss01700, Vang0110s00220, Vang11g02720, Vang06g05890, Vang05g06560, Vang0308s00290, Vang10g04320, Vang11g18560, Vang0537s00060, Vang10g02020, Vang04g16730, Vang01g01180, Vang05g04620, Vang0039ss01400, Vang0033ss01060, Vang01g03540, Vang04g04630, Vang01g03710, Vang06g18250, Vang02g15630, Vang01g04210, Vang0002ss00550, Vang0145s00080, Vang0032ss01510,
Vang0345s00140, Vang06g25170, Vang03g03700, Vang0022ss01210, Vang04g01290, Vang09g06250, Vang0184s00490, Vang08g03210, Vang06g22320, Vang03g08880, Vang0184s00320, Vang0010ss02100, Vang0010ss00580, Vang11g02940, Vang0196s00060, Vang05g06120, Vang03g03130, Vang06g19990, Vang10g05020, Vang0013ss00900, Vang06g15870, Vang0033ss01150, Vang05g07510, Vang0217s00320, Vang01g16190,
Vang0005s01510, Vang06g04090, Vang02g04900, Vang01g09080, Vang11g01770, Vang01g15950, Vang0058ss00140, Vang0408s00170, Vang06g00870, Vang07g03380, Vang06g04000, Vang04g11460, Vang0071ss00670, Vang0402s00040, Vang0392s00060, Vang01g01020, Vang0857s00030, Vang07g03550, Vang11g02280, Vang0032ss02360, Vang0011ss00280, Vang3074s00010, Vang0033ss00830, Vang0070s00750, Vang01g14520,
Vang11g04450, Vang10g00470, Vang04g15080, Vang10g02080, Vang06g18150, Vang04g13200, Vang0190s00310, Vang10g03750, Vang0039ss00530, Vang0637s00030, Vang02g14860, Vang0795s00040, Vang03g01230, Vang0032ss00100, Vang06g14920, Vang0010ss03080, Vang0159s00550, Vang05g10680, Vang06g17160, Vang0041s00140, Vang01g03300, Vang01g06620, Vang11g03430, Vang06g03770, Vang0114s00350,
Vang0033ss01520, Vang01g17000, Vang11g03890, Vang01g02090, Vang06g05870, Vang03g16390, Vang11g09950, Vang01g13840, Vang02g08160, Vang0799s00020, Vang02g05720, Vang07g04320, Vang06g06670, Vang01g13830, Vang0022ss01500, Vang0183s00050, Vang0278s00160, Vang0554s00030, Vang0057ss00270, Vang0372s00020, Vang06g09700, Vang11g00810, Vang11g07310, Vang03g01170, Vang0361s00230,
Vang02g14040, Vang08g06370, Vang0763s00020, Vang05g04480, Vang04g01840, Vang02g08230, Vang0145s00640, Vang04g09240, Vang0076s00270, Vang07g04230, Vang0057ss00750, Vang0090s00080, Vang01g11190, Vang0045ss01470, Vang0441s00090, Vang11g11950, Vang0033ss00540, Vang0087s00450, Vang0022ss03220, Vang03g10220, Vang06g20680, Vang0250s00180, Vang02g05020, Vang06g09430, Vang07g05700,
Vang0057ss02400, Vang03g15330, Vang0021ss00720, Vang03g07680, Vang03g10300, Vang01g04970, Vang0248s00040, Vang04g16990, Vang0114s00520, Vang08g00570, Vang11g18610, Vang0255s00210, Vang02g07450, Vang0497s00090, Vang11g08490, Vang0103s00220, Vang0063ss00440, Vang0490s00020, Vang03g10550, Vang09g00150, Vang03g14470, Vang04g09450, Vang0364s00120, Vang07g05630, Vang11g06390,
Vang2896s00010, Vang0069ss00390, Vang01g14620, Vang04g09300, Vang11g10630, Vang03g00940, Vang05g02280, Vang01g17750, Vang02g12290, Vang11g15490, Vang09g07850, Vang0926s00010, Vang0002ss00690, Vang0041ss00290, Vang1883s00010, Vang0069ss01110, Vang03g12960, Vang0155s00160, Vang0164s00420, Vang0126s00240, Vang0045ss01640, Vang02g06300, Vang03g06420, Vang02g04600, Vang0618s00010,
Vang2936s00010, Vang10g02230, Vang04g04240, Vang03g17580, Vang04g12340, Vang0620s00050, Vang0660s00050, Vang01g02580, Vang0454s00160, Vang0206s00020, Vang0022ss02520, Vang01g18930, Vang0447s00170, Vang06g13900, Vang0173s00070, Vang05g03710, Vang04g15620, Vang11g05680, Vang05g04940, Vang11g03790, Vang0238s00080, Vang07g03910, Vang06g06760, Vang0057ss00700, Vang02g08450,
Vang03g00160, Vang11g04700, Vang07g02190, Vang0174s00400, Vang0013ss00630, Vang0002ss01400, Vang11g13280, Vang0027ss00090, Vang03g00830, Vang0175s00030, Vang01g18650, Vang11g17740, Vang03g04140, Vang09g00960, Vang09g05080, Vang08g02640, Vang02g12220, Vang11g08040, Vang08g03290, Vang06g25470, Vang03g16450, Vang02g14630, Vang10g03980, Vang0291s00100, Vang01g15030,
Vang0071ss00840, Vang0164s00240, Vang05g04340, Vang05g00370, Vang0134s00100, Vang0363s00020, Vang06g08630, Vang0013ss01260, Vang0057ss01040, Vang0424s00060, Vang04g10680, Vang11g14760, Vang0137s00130, Vang0069ss01840, Vang0703s00030, Vang0370s00130, Vang11g10680, Vang0340s00070, Vang05g07020, Vang0509s00090, Vang0336s00160, Vang07g05490, Vang0013ss00350, Vang02g03280, Vang0531s00110,
Vang07g03900, Vang0228s00320, Vang0653s00050, Vang0998s00020, Vang0029ss00830, Vang04g06270, Vang0976s00020, Vang02g01150, Vang04g11090, Vang03g12430, Vang02g03460, Vang06g25210, Vang03g09490, Vang03g07330, Vang03g05230, Vang0376s00190, Vang03g08590, Vang11g04350, Vang07g05950, Vang0571s00040, Vang0308s00220, Vang0010ss00850, Vang07g05300, Vang11g17140, Vang08g04650,
Vang11g09630, Vang0026ss00160, Vang04g08120, Vang09g03240, Vang11g05130, Vang10g03210, Vang09g00820, Vang0069ss00270, Vang01g07620, Vang06g20010, Vang0145s00320, Vang04g11510, Vang0206s00320, Vang06g13650, Vang04g17190, Vang1790s00010, Vang0069ss01740, Vang07g03300, Vang0557s00020, Vang06g19770, Vang05g09010, Vang07g06790, Vang06g15080
